Pathway: Base excision repair - Bifidobacterium scardovii
KEGG pathway bsca03410
Organism: Bifidobacterium scardovii (Prokaryotes > Bacteria > Actinomycetota > Bifidobacterium)
The steps and any description are KEGG's general ones. This genome's genes are matched to them by orthology.
Class: Genetic Information Processing > Replication and repair

Genes:
* BBSC_0301: endonuclease III [K10773; EC 3.2.2.-, 4.2.99.18]
* BBSC_0994: uracil-DNA glycosylase [K03648; EC 3.2.2.27]
* BBSC_2064: putative A/G-specific adenine glycosylase [K03575; EC 3.2.2.31]
* BBSC_1388: DNA glycosylase [K01246; EC 3.2.2.20]
* BBSC_0133: DNA glycosylase [K03649; EC 3.2.2.28]
* BBSC_1734: exodeoxyribonuclease III [K01142; EC 3.1.11.2]
* BBSC_1565: endonuclease IV [K01151; EC 3.1.21.2]
* BBSC_1063: NAD-dependent DNA ligase LigA [K01972; EC 6.5.1.2]
